MapMan bin: Cell cycle organisation > DNA replication > preinitiation > origin recognition complex > component ORC2
Species: Lupinus albus
Database: MapMan bin assignment (PLAZA 5.0)
Identifier: 13.2.1.1.2
Parent bin: Cell cycle organisation > DNA replication > preinitiation > origin recognition complex

Genes assigned to this bin (1):
- Lalb_Chr19g0129351
